MapMan bin: Cellular respiration > pyruvate oxidation > mitochondrial pyruvate dehydrogenase complex > regulation > pyruvate dehydrogenase kinase
Species: Galdieria sulphuraria
Database: MapMan bin assignment (Mercator4 X4, Ensembl Plants 39)
Identifier: 2.2.1.4.1
Parent bin: Cellular respiration > pyruvate oxidation > mitochondrial pyruvate dehydrogenase complex > regulation

Genes assigned to this bin (2):
- Gasu_13110 (pyruvate dehydrogenase kinase)
- Gasu_22810 (pyruvate dehydrogenase kinase)
